A KEGG organism pathway
Organism: Gorilla gorilla gorilla (western lowland gorilla) (Eukaryotes > Animals > Mammals > Primates)
The steps and any description are KEGG's general ones. This genome's genes are matched to them by orthology.

Reactions
  3-Methyl-2-oxobutanoic acid => L-Valine. L-Valine + 2-Oxoglutarate <=> 3-Methyl-2-oxobutanoic acid + L-Glutamate (R01214, EC 2.6.1.42). Catalysed by branched-chain amino acid aminotransferase: BCAT1 (101141824), BCAT2 (129528628).
  (S)-3-Methyl-2-oxopentanoic acid => L-Isoleucine. L-Isoleucine + 2-Oxoglutarate <=> (S)-3-Methyl-2-oxopentanoic acid + L-Glutamate (R02199, EC 2.6.1.42). Catalysed by branched-chain amino acid aminotransferase: BCAT1, BCAT2.
  L-Threonine => 2-Oxobutanoate. L-Threonine <=> 2-Oxobutanoate + Ammonia (R00996, EC 4.3.1.19). Catalysed by L-serine/L-threonine ammonia-lyase: SDS (101133365), SDSL (101135140).
  L-Leucine <=> 4-Methyl-2-oxopentanoate. L-Leucine + 2-Oxoglutarate <=> 4-Methyl-2-oxopentanoate + L-Glutamate (R01090, EC 2.6.1.42). Catalysed by branched-chain amino acid aminotransferase: BCAT1, BCAT2.

Compounds on the reference map, across all species
Pyruvate; Acetyl-CoA; 2-Oxobutanoate; L-Leucine; 3-Methyl-2-oxobutanoic acid; L-Valine; L-Threonine; 4-Methyl-2-oxopentanoate; L-Isoleucine; (S)-3-Methyl-2-oxopentanoic acid; 2-Methylmaleate; alpha-Isopropylmalate; (R)-2-Methylmalate; 2-Isopropylmaleate; 3-Hydroxy-3-methyl-2-oxobutanoic acid; (2S)-2-Isopropyl-3-oxosuccinate; (R)-2,3-Dihydroxy-3-methylbutanoate; (2R,3S)-3-Isopropylmalate; (S)-2-Aceto-2-hydroxybutanoate; (R)-2,3-Dihydroxy-3-methylpentanoate; (S)-2-Acetolactate; D-erythro-3-Methylmalate; (R)-3-Hydroxy-3-methyl-2-oxopentanoate

The pathway described above: Valine, leucine and isoleucine biosynthesis - Gorilla gorilla gorilla (western lowland gorilla)
KEGG pathway ggo00290
Class: Metabolism > Amino acid metabolism

Related pathways
  Glycine, serine and threonine metabolism; Valine, leucine and isoleucine degradation; Pyruvate metabolism
